Chloroalkane and chloroalkene degradation - Paramicrobacterium chengjingii
KEGG pathway mchn00625
Organism: Paramicrobacterium chengjingii (Prokaryotes > Bacteria > Actinomycetota > Paramicrobacterium)
Derived from the reference map by orthology, which does not show that the pathway is active here.
Class: Metabolism > Xenobiotics biodegradation and metabolism

Reactions:
* Formaldehyde => Formate. Formaldehyde + NAD+ + H2O <=> Formate + NADH + H+ (R00604, EC 1.2.1.46). Catalysed by glutathione-independent formaldehyde dehydrogenase: fdhA (HCR76_00100).
* Chloroacetaldehyde => Chloroacetic acid. Chloroacetaldehyde + NAD+ + H2O <=> Chloroacetic acid + NADH + H+ (R05286, EC 1.2.1.3). Catalysed by aldehyde dehydrogenase (NAD+): HCR76_05505, HCR76_09975.
* Chloroacetic acid => Glycolate. Chloroacetic acid + H2O <=> Glycolate + Hydrochloric acid (R05287, EC 3.8.1.3). Catalysed by haloacetate dehalogenase: HCR76_15190.
* trans-3-Chloroallyl aldehyde => trans-3-Chloroacrylic acid. trans-3-Chloroallyl aldehyde + H2O <=> trans-3-Chloroacrylic acid + 2 H+ (R05237, EC 1.2.1.3). Catalysed by aldehyde dehydrogenase (NAD+): HCR76_05505, HCR76_09975.
* cis-3-Chloroallyl aldehyde => cis-3-Chloroacrylic acid. cis-3-Chloroallyl aldehyde + H2O <=> cis-3-Chloroacrylic acid + 2 H+ (R05238, EC 1.2.1.3). Catalysed by aldehyde dehydrogenase (NAD+): HCR76_05505, HCR76_09975.
